7,8-dihydroneopterin triphosphate biosynthesis in Phenylobacterium hankyongense

Class: Cofactor biosynthesis. Proteins placed by automatic annotation (unreviewed entries).

Sub-pathway: 7,8-dihydroneopterin triphosphate from GTP
Step 1 of 1: GTP cyclohydrolase I (EC 3.5.4.16). Genes: folE (DJ021_04220, A0A328AVP2), folE (DJ021_09020, A0A328B062)
  GTP + H2O = 7,8-dihydroneopterin 3'-triphosphate + formate + H(+) [RHEA:17473]
